L-valine degradation in Pseudorhodobacter antarcticus

Class: Amino-acid degradation. Proteins placed by automatic annotation (unreviewed entries).

Member: 3-hydroxyisobutyrate dehydrogenase (EC 1.1.1.31). Genes: SAMN05216227_1003100 (A0A1H8BP64)
  3-hydroxy-2-methylpropanoate + NAD(+) = 2-methyl-3-oxopropanoate + NADH + H(+) [RHEA:17681]
